MapMan bin: RNA processing > pre-mRNA splicing > U2-type-intron-specific major spliceosome > U1 small nuclear ribonucleoprotein particle (snRNP) > accessory protein activities > pre-mRNA-processing protein (PRP40C)
Species: Daucus carota
Database: MapMan bin assignment (PLAZA 5.0)
Identifier: 16.2.1.1.5.5
Parent bin: RNA processing > pre-mRNA splicing > U2-type-intron-specific major spliceosome > U1 small nuclear ribonucleoprotein particle (snRNP) > accessory protein activities

Genes assigned to this bin (1):
- DCAR_006599
